Glycine and Serine Metabolism in Mycoplasma cloacale ATCC 35276
Subsystem of EMBL GEMs Mycoplasma cloacale ATCC 35276, a genome-scale metabolic model of Mycoplasma cloacale ATCC 35276. It holds 3 reactions and 1 gene.
The model file names no subsystems; reactions are grouped by the subsystem or pathway that their identifiers have in BiGG, VMH, KEGG or MetaCyc, so a group may be only a fragment of its pathway.

1. Glycine hydroxymethyltransferase, reversible (GHMT2r), EC 2.1.2.1
   L-Serine + 5,6,7,8-Tetrahydrofolate <-> Glycine + H2O + 5,10-Methylenetetrahydrofolate  (cytosol)
   Genes: WP_029330614.1

2. Glycine C-acetyltransferase (GLYAT), EC 2.3.1.37
   Acetyl-CoA + Glycine <-> L-2-Amino-3-oxobutanoate + CoA  (cytosol)

3. Glycerate kinase (GLYCK2), EC 2.7.1.31
   ATP + (R)-Glycerate -> D-Glycerate 2-phosphate + ADP + H+  (cytosol)